A KEGG organism pathway
Organism: Candidatus Sarcina troglodytae (Prokaryotes > Bacteria > Clostridia > Sarcina)
Derived from the reference map by orthology, which does not show that the pathway is active here.

## Reaction sequence 1 (genes listed for only part of it)
(1) Ascorbate => L-Ascorbate 6-phosphate. Protein N(pi)-phospho-L-histidine + Ascorbate <=> Protein histidine + L-Ascorbate 6-phosphate (R07671, EC 2.7.1.194). Catalysed by ascorbate PTS system EIIA or EIIAB component: HH195_01580; ascorbate PTS system EIIB component: HH195_01590; ascorbate PTS system EIIC component: HH195_01585.
(2) L-Ascorbate 6-phosphate => 3-Dehydro-L-gulonate 6-phosphate. L-Ascorbate 6-phosphate + H2O <=> 3-Dehydro-L-gulonate 6-phosphate (R07677, EC 3.1.1.-). Catalysed by L-ascorbate 6-phosphate lactonase: ulaG (HH195_01575).
(3) 3-Dehydro-L-gulonate 6-phosphate => L-Xylulose 5-phosphate. Reaction R07125. No gene is listed for this step.
(4) L-Xylulose 5-phosphate => L-Ribulose 5-phosphate. L-Ribulose 5-phosphate <=> L-Xylulose 5-phosphate (R03244, EC 5.1.3.22). Catalysed by L-ribulose-5-phosphate 3-epimerase: HH195_01610.
(5) L-Ribulose 5-phosphate <=> D-Xylulose 5-phosphate (R05850, EC 5.1.3.4). Catalysed by L-ribulose-5-phosphate 4-epimerase: araD (HH195_01605).

## Further reactions
* UDP-glucose => UDP-glucuronate. UDP-glucose + H2O + 2 NAD+ <=> UDP-glucuronate + 2 NADH + 2 H+ (R00286, EC 1.1.1.22). Catalysed by UDPglucose 6-dehydrogenase: HH195_01980.
* D-Glucuronolactone <=> D-Glucarate. D-Glucuronolactone + NAD+ + 2 H2O <=> D-Glucarate + NADH + H+ (R02957, EC 1.2.1.3). Catalysed by aldehyde dehydrogenase (NAD+): HH195_04950.
* 2,5-Dioxopentanoate <=> 2-Oxoglutarate. 2,5-Dioxopentanoate + NADP+ + H2O <=> 2-Oxoglutarate + NADPH + H+ (R00264, EC 1.2.1.3). Catalysed by aldehyde dehydrogenase (NAD+): HH195_04950.

Name of this pathway: Ascorbate and aldarate metabolism - Candidatus Sarcina troglodytae
KEGG pathway sarj00053
Class: Metabolism > Carbohydrate metabolism
